L-cysteine biosynthesis in Halomonas organivorans

Class: Amino-acid biosynthesis. Proteins placed by automatic annotation (unreviewed entries).

Sub-pathway: L-cysteine from L-serine
Step 2 of 2: cysteine synthase (EC 2.5.1.47). Genes: FHR96_001027 (A0A7W5BW66), FHR96_000850 (A0A7W5BWK6)
  O-acetyl-L-serine + hydrogen sulfide = L-cysteine + acetate [RHEA:14829]
